Organism: Geobacillus thermopakistaniensis. Proteins placed by automatic annotation (unreviewed entries).

Sub-pathway: L-valine from pyruvate
Step 1 of 4: acetolactate synthase (EC 2.2.1.6). Genes: T260_03610 (A0A7U9P738), T260_03615 (A0A7U9P7A5)
  2 pyruvate + H(+) = (2S)-2-acetolactate + CO2 [RHEA:25249]
Step 2 of 4: ketol-acid reductoisomerase (NADP(+)) (EC 1.1.1.86); ketol-acid reductoisomerase [NAD(P)(+)] (EC 1.1.1.383). Genes: ilvC (T260_03620, A0A7U9P8E3)
  (2R)-2,3-dihydroxy-3-methylbutanoate + NADP(+) = (2S)-2-acetolactate + NADPH + H(+) [RHEA:22068]
  (2R,3R)-2,3-dihydroxy-3-methylpentanoate + NADP(+) = (S)-2-ethyl-2-hydroxy-3-oxobutanoate + NADPH + H(+) [RHEA:13493]
Step 3 of 4: dihydroxy-acid dehydratase (EC 4.2.1.9). Genes: ilvD (T260_04305, A0A7U9JCU6)
  (2R)-2,3-dihydroxy-3-methylbutanoate = 3-methyl-2-oxobutanoate + H2O [RHEA:24809]
  (2R,3R)-2,3-dihydroxy-3-methylpentanoate = (S)-3-methyl-2-oxopentanoate + H2O [RHEA:27694]
Step 4 of 4: branched-chain-amino-acid transaminase (EC 2.6.1.42). Genes: ilvE (T260_03600, A0A7U9P7E3)
  L-isoleucine + 2-oxoglutarate = (S)-3-methyl-2-oxopentanoate + L-glutamate [RHEA:24801]
  L-valine + 2-oxoglutarate = 3-methyl-2-oxobutanoate + L-glutamate [RHEA:24813]
  L-leucine + 2-oxoglutarate = 4-methyl-2-oxopentanoate + L-glutamate [RHEA:18321]

Pathway: L-valine biosynthesis (amino-acid biosynthesis) in Geobacillus thermopakistaniensis.
